Ubiquinone biosynthesis in Candida albicans WO-1

Class: Cofactor biosynthesis. Proteins placed by automatic annotation (unreviewed entries).

Member: 2-methoxy-6-polyprenyl-1,4-benzoquinol methylase (EC 2.1.1.201). Genes: COQ5 (CAWG_04295, C4YIL9)
  a 2-methoxy-6-(all-trans-polyprenyl)benzene-1,4-diol + S-adenosyl-L-methionine = a 5-methoxy-2-methyl-3-(all-trans-polyprenyl)benzene-1,4-diol + S-adenosyl-L-homocysteine + H(+) [RHEA:28286]
Member: 4-hydroxybenzoate polyprenyltransferase (EC 2.5.1.39). Genes: COQ2 (CAWG_02317, C4YN77)
  an all-trans-polyprenyl diphosphate + 4-hydroxybenzoate = a 4-hydroxy-3-(all-trans-polyprenyl)benzoate + diphosphate [RHEA:44504]
Member: 3-demethoxyubiquinol 3-hydroxylase (EC 1.14.99.60). Genes: COQ7 (CAWG_04517, C4YR19)
  a 5-methoxy-2-methyl-3-(all-trans-polyprenyl)benzene-1,4-diol + AH2 + O2 = a 3-demethylubiquinol + A + H2O [RHEA:50908]
Member: 4-hydroxy-3-polyprenylbenzoate 5-hydroxylase (EC 1.14.15.45); 2-methoxy-6-polyprenylphenol 4-hydroxylase (EC 1.14.15.46). Genes: COQ6 (CAWG_01030, C4YES2)
  a 4-hydroxy-3-(all-trans-polyprenyl)benzoate + 2 reduced [2Fe-2S]-[ferredoxin] + O2 + 2 H(+) = a 3,4-dihydroxy-5-(all-trans-polyprenyl)benzoate + 2 oxidized [2Fe-2S]-[ferredoxin] + H2O [RHEA:81195]
  a 2-methoxy-6-(all-trans-polyprenyl)phenol + 2 reduced [2Fe-2S]-[ferredoxin] + O2 + 2 H(+) = a 2-methoxy-6-(all-trans-polyprenyl)benzene-1,4-diol + 2 oxidized [2Fe-2S]-[ferredoxin] + H2O [RHEA:81183]
Other members. Genes: CAWG_02225 (C4YMY8)
